Pathway: alpha-Linolenic acid metabolism - Arsenophonus nasoniae
KEGG pathway ans00592
Organism: Arsenophonus nasoniae (Prokaryotes > Bacteria > Enterobacteria > Arsenophonus)
Derived from the reference map by orthology, which does not show that the pathway is active here.
Class: Metabolism > Lipid metabolism

[Reactions]
3-Oxo-OPC8-CoA => OPC6-CoA. OPC6-CoA + Acetyl-CoA <=> CoA + 3-Oxo-OPC8-CoA (R07891, EC 2.3.1.16). Catalysed by acetyl-CoA acyltransferase: fadI (ArsFIN_26890), fadA_1 (ArsFIN_37650).
3-Oxo-OPC6-CoA => OPC4-CoA. OPC4-CoA + Acetyl-CoA <=> CoA + 3-Oxo-OPC6-CoA (R07895, EC 2.3.1.16). Catalysed by acetyl-CoA acyltransferase: fadI, fadA_1.
3-Oxo-OPC4-CoA => (+)-7-Isojasmonic acid CoA. (+)-7-Isojasmonic acid CoA + Acetyl-CoA <=> CoA + 3-Oxo-OPC4-CoA (R07899, EC 2.3.1.16). Catalysed by acetyl-CoA acyltransferase: fadI, fadA_1.
